Organism: Mus musculus (translated from human by orthology)
Evidence: text mining, prediction, high-throughput screens or automatic expansion of pathway diagrams; not curated as such by hand

Text-mined or predicted regulation:
1. Cdk2 (Cyclin-dependent kinase 2) acts on [this gene product] [NetworKIN; PMID 17570479]
2. Mapk3 (Mitogen-activated protein kinase 3) acts on [this gene product] [NetworKIN; PMID 17570479]
3. Transcription factors without a cited paper, each regulates transcription of [this gene product]: Cebpa, E2f4, Ets1, Gata3, Stat1 [PAZAR, DoRothEA confidence D]; Ctcf, Tfap2c [ENCODE-proximal, PAZAR, DoRothEA confidence D]; E2f1 [ENCODE-proximal]
4. Phosphorylation at Ser11 by Cdk2 [KEA; PMID 17570479]; Mapk3 [KEA; PMID 17570479]

Target: Fbxo4
Identifier: Q8CHQ0
Protein name: F-box only protein 4